# Ubiquinone and other terpenoid-quinone biosynthesis - Massilia violaceinigra
KEGG pathway mass00130
Organism: Massilia violaceinigra (Prokaryotes > Bacteria > Betaproteobacteria > Massilia)
Genes are placed on KEGG's reference pathway by orthology. The organism may not use every step.
Only part of this genome's gene assignments is listed here.
Class: Metabolism > Metabolism of cofactors and vitamins

Ubiquinone (UQ), also called coenzyme Q, and plastoquinone (PQ) are electron carriers in oxidative phosphorylation and photosynthesis, respectively. The quinoid nucleus of ubiquinone is derived from the shikimate pathway; 4-hydroxybenzoate is directly formed from chorismate in bacteria, while it can be formed from either chorismate or tyrosine in yeast. The following biosynthesis of terpenoid moiety involves reactions of prenylation, decarboxylation, and three hydroxylations alternating with three methylations. The order of these reactions are somewhat different between bacteria and yeast. Phylloquinone (vitamin K1), menaquinone (vitamin K2), and tocopherol (vitamin E) are fat-soluble vitamins. Phylloquinone is a compound present in all photosynthetic plants serving as a cofactor for photosystem I-mediated electron transport. Menaquinone is an obligatory component of the electron-transfer pathway in bacteria.

## Reactions
2-Methoxy-6-all-trans-polyprenyl-1,4-benzoquinol => 5-Methoxy-2-methyl-3-(all-trans-polyprenyl)benzene-1,4-diol. S-Adenosyl-L-methionine + 2-Methoxy-6-all-trans-polyprenyl-1,4-benzoquinol <=> S-Adenosyl-L-homocysteine + 5-Methoxy-2-methyl-3-(all-trans-polyprenyl)benzene-1,4-diol (R09737, EC 2.1.1.201). Catalysed by demethylmenaquinone methyltransferase / 2-methoxy-6-polyprenyl-1,4-benzoquinol methylase: CR152_05015.
Demethylmenaquinol => Menaquinol. Demethylmenaquinol + S-Adenosyl-L-methionine <=> Menaquinol + S-Adenosyl-L-homocysteine (R09736, EC 2.1.1.163). Catalysed by demethylmenaquinone methyltransferase / 2-methoxy-6-polyprenyl-1,4-benzoquinol methylase: CR152_05015.
3-(4-Hydroxyphenyl)pyruvate => Homogentisate. 3-(4-Hydroxyphenyl)pyruvate + Oxygen <=> Homogentisate + CO2 (R02521, EC 1.13.11.27). Catalysed by 4-hydroxyphenylpyruvate dioxygenase: hppD (CR152_03570).
2-Polyprenyl-6-methoxy-1,4-benzoquinone + S-Adenosyl-L-methionine <=> 2-Polyprenyl-3-methyl-6-methoxy-1,4-benzoquinone + S-Adenosyl-L-homocysteine (R08774). Catalysed by demethylmenaquinone methyltransferase / 2-methoxy-6-polyprenyl-1,4-benzoquinol methylase: CR152_05015.
